Organism: Pisum sativum
Source: MapMan bin assignment (PLAZA 5.0)

Genes assigned to this bin (1):
- Psat2g147960

MapMan bin: RNA processing > organelle machinery > RNA modification > C-to-U RNA editing > PPR-type RNA editing factor activities > RNA editing factor (MEF19)
Identifier: 16.11.3.3.4.14
Parent bin: RNA processing > organelle machinery > RNA modification > C-to-U RNA editing > PPR-type RNA editing factor activities
